Organism: Rhodococcus erythropolis PR4. Proteins placed by automatic annotation (unreviewed entries).

Sub-pathway: IMP from 5-formamido-1-(5-phospho-D-ribosyl)imidazole-4-carboxamide
Step 1 of 1: IMP cyclohydrolase (EC 3.5.4.10); phosphoribosylaminoimidazolecarboxamide formyltransferase (EC 2.1.2.3). Genes: purH (RER_44230, C1A3E6)
  IMP + H2O = 5-formamido-1-(5-phospho-D-ribosyl)imidazole-4-carboxamide [RHEA:18445]
  (6R)-10-formyltetrahydrofolate + 5-amino-1-(5-phospho-beta-D-ribosyl)imidazole-4-carboxamide = 5-formamido-1-(5-phospho-D-ribosyl)imidazole-4-carboxamide + (6S)-5,6,7,8-tetrahydrofolate [RHEA:22192]

Sub-pathway: N(1)-(5-phospho-D-ribosyl)glycinamide from 5-phospho-alpha-D-ribose 1-diphosphate
Step 1 of 2: amidophosphoribosyltransferase (EC 2.4.2.14). Genes: purF (RER_48280, C0ZP40)
  5-phospho-beta-D-ribosylamine + L-glutamate + diphosphate = 5-phospho-alpha-D-ribose 1-diphosphate + L-glutamine + H2O [RHEA:14905]
Step 2 of 2: phosphoribosylamine--glycine ligase (EC 6.3.4.13). Genes: purD (RER_10110, C0ZRG9)
  5-phospho-beta-D-ribosylamine + glycine + ATP = N(1)-(5-phospho-beta-D-ribosyl)glycinamide + ADP + phosphate + H(+) [RHEA:17453]

Sub-pathway: N(2)-formyl-N(1)-(5-phospho-D-ribosyl)glycinamide from N(1)-(5-phospho-D-ribosyl)glycinamide (10-formyl THF route)
Step 1 of 1: phosphoribosylglycinamide formyltransferase 1 (EC 2.1.2.2). Genes: purN (RER_44240, C1A3E7)
  N(1)-(5-phospho-beta-D-ribosyl)glycinamide + (6R)-10-formyltetrahydrofolate = N(2)-formyl-N(1)-(5-phospho-beta-D-ribosyl)glycinamide + (6S)-5,6,7,8-tetrahydrofolate + H(+) [RHEA:15053]

Sub-pathway: N(2)-formyl-N(1)-(5-phospho-D-ribosyl)glycinamide from N(1)-(5-phospho-D-ribosyl)glycinamide (formate route)
Step 1 of 1: phosphoribosylglycinamide formyltransferase 2 (EC 6.3.1.21). Genes: purT (RER_14380, C0ZTH3)
  N(1)-(5-phospho-beta-D-ribosyl)glycinamide + formate + ATP = N(2)-formyl-N(1)-(5-phospho-beta-D-ribosyl)glycinamide + ADP + phosphate + H(+) [RHEA:24829]

Sub-pathway: 5-amino-1-(5-phospho-D-ribosyl)imidazole from N(2)-formyl-N(1)-(5-phospho-D-ribosyl)glycinamide
Step 1 of 2: phosphoribosylformylglycinamidine synthase (EC 6.3.5.3). Genes: purS (RER_10460, C0ZRK4)
  N(2)-formyl-N(1)-(5-phospho-beta-D-ribosyl)glycinamide + L-glutamine + ATP + H2O = 2-formamido-N(1)-(5-O-phospho-beta-D-ribosyl)acetamidine + L-glutamate + ADP + phosphate + H(+) [RHEA:17129]
Step 1 of 2: phosphoribosylformylglycinamidine synthase (EC 6.3.5.3); glutaminase (EC 3.5.1.2). Genes: purQ (RER_10470, C0ZRK5)
  N(2)-formyl-N(1)-(5-phospho-beta-D-ribosyl)glycinamide + L-glutamine + ATP + H2O = 2-formamido-N(1)-(5-O-phospho-beta-D-ribosyl)acetamidine + L-glutamate + ADP + phosphate + H(+) [RHEA:17129]
  L-glutamine + H2O = L-glutamate + NH4(+) [RHEA:15889]
Step 2 of 2: phosphoribosylformylglycinamidine cyclo-ligase (EC 6.3.3.1). Genes: purM (RER_48240, C0ZP36)
  2-formamido-N(1)-(5-O-phospho-beta-D-ribosyl)acetamidine + ATP = 5-amino-1-(5-phospho-beta-D-ribosyl)imidazole + ADP + phosphate + H(+) [RHEA:23032]

Sub-pathway: 5-amino-1-(5-phospho-D-ribosyl)imidazole-4-carboxylate from 5-amino-1-(5-phospho-D-ribosyl)imidazole (N5-CAIR route)
Step 1 of 2: 5-(carboxyamino)imidazole ribonucleotide synthase (EC 6.3.4.18). Genes: purK (RER_21380, C0ZWW1)
  5-amino-1-(5-phospho-beta-D-ribosyl)imidazole + hydrogencarbonate + ATP = 5-carboxyamino-1-(5-phospho-D-ribosyl)imidazole + ADP + phosphate + 2 H(+) [RHEA:19317]
Step 2 of 2: 5-(carboxyamino)imidazole ribonucleotide mutase (EC 5.4.99.18). Genes: purE (RER_21390, C0ZWW2)
  5-carboxyamino-1-(5-phospho-D-ribosyl)imidazole + H(+) = 5-amino-1-(5-phospho-D-ribosyl)imidazole-4-carboxylate [RHEA:13193]

Sub-pathway: 5-amino-1-(5-phospho-D-ribosyl)imidazole-4-carboxamide from 5-amino-1-(5-phospho-D-ribosyl)imidazole-4-carboxylate
Step 2 of 2: adenylosuccinate lyase (EC 4.3.2.2). Genes: purB (RER_10250, C0ZRI3)
  (2S)-2-[5-amino-1-(5-phospho-beta-D-ribosyl)imidazole-4-carboxamido]succinate = 5-amino-1-(5-phospho-beta-D-ribosyl)imidazole-4-carboxamide + fumarate [RHEA:23920]
  N(6)-(1,2-dicarboxyethyl)-AMP = fumarate + AMP [RHEA:16853]

Sub-pathway: formate from 10-formyl-5,6,7,8-tetrahydrofolate
Step 1 of 1: formyltetrahydrofolate deformylase (EC 3.5.1.10). Genes: purU (RER_15920, C0ZUQ5)
  (6R)-10-formyltetrahydrofolate + H2O = (6S)-5,6,7,8-tetrahydrofolate + formate + H(+) [RHEA:19833]

Pathway: IMP biosynthesis via de novo pathway (purine metabolism) in Rhodococcus erythropolis PR4.
